Organism: Triticum aestivum
Source: MapMan bin assignment (PLAZA 5.0)

5-aminolevulinic acid formation (25):
- LOC123155954 (glutamate-1-semialdehyde 2,1-aminomutase, chloroplastic)
- LOC123047740 (glutamyl-tRNA reductase 1, chloroplastic)
- LOC123123305 (glutamyl-tRNA reductase 1, chloroplastic)
- LOC123167867 (glutamyl-tRNA reductase 3, chloroplastic)
- LOC123135880 (glutamate--tRNA ligase, chloroplastic/mitochondrial)
- LOC123107212 (glutamyl-tRNA reductase 2)
- LOC123171059 (glutamate-1-semialdehyde 2,1-aminomutase, chloroplastic-like)
- LOC123121031 (protein FLUORESCENT IN BLUE LIGHT, chloroplastic)
- LOC123131902 (glutamate--tRNA ligase, chloroplastic/mitochondrial)
- LOC123151034 (glutamyl-tRNA reductase 3, chloroplastic)
- LOC123159657 (glutamyl-tRNA reductase 3, chloroplastic)
- LOC123151833 (glutamate-1-semialdehyde 2,1-aminomutase, chloroplastic)
- LOC123111621 (protein FLUORESCENT IN BLUE LIGHT, chloroplastic)
- LOC123154095 (glutamyl-tRNA reductase-binding protein, chloroplastic)
- LOC123132133 (protein FLUORESCENT IN BLUE LIGHT, chloroplastic)
- LOC123164487 (glutamyl-tRNA reductase-binding protein, chloroplastic)
- LOC123103422 (protein FLUORESCENT IN BLUE LIGHT, chloroplastic)
- LOC123136162 (protein FLUORESCENT IN BLUE LIGHT, chloroplastic)
- LOC123180161 (glutamyl-tRNA reductase 2)
- LOC123164340 (glutamate-1-semialdehyde 2,1-aminomutase, chloroplastic)
- LOC123181209 (glutamyl-tRNA reductase 1, chloroplastic)
- LOC123143673 (protein FLUORESCENT IN BLUE LIGHT, chloroplastic)
- LOC123188596 (glutamyl-tRNA reductase 2)
- LOC123143401 (glutamate--tRNA ligase, chloroplastic/mitochondrial)
- LOC123156038 (glutamyl-tRNA reductase-binding protein, chloroplastic)

Uroporphyrinogen III formation (12):
- LOC543063 (porphobilinogen deaminase, chloroplastic)
- LOC123136200 (delta-aminolevulinic acid dehydratase, chloroplastic)
- LOC123093428 (uroporphyrinogen-III synthase, chloroplastic)
- LOC100037610 (uroporphyrinogen-III synthase, chloroplastic)
- LOC123143700 (delta-aminolevulinic acid dehydratase, chloroplastic)
- LOC100859960 (delta-aminolevulinic acid dehydratase, chloroplastic)
- LOC123148596 (delta-aminolevulinic acid dehydratase, chloroplastic)
- LOC123132166 (delta-aminolevulinic acid dehydratase, chloroplastic)
- LOC123156996 (delta-aminolevulinic acid dehydratase, chloroplastic)
- LOC123084682 (uroporphyrinogen-III synthase, chloroplastic)
- LOC123144012 (porphobilinogen deaminase, chloroplastic)
- LOC123136516 (porphobilinogen deaminase, chloroplastic)

Siroheme (10):
- LOC123061548 (S-adenosyl-L-methionine-dependent uroporphyrinogen III methyltransferase, chloroplastic)
- LOC123070182 (S-adenosyl-L-methionine-dependent uroporphyrinogen III methyltransferase, chloroplastic)
- LOC123078627 (S-adenosyl-L-methionine-dependent uroporphyrinogen III methyltransferase, chloroplastic)
- LOC123102357 (sirohydrochlorin ferrochelatase, chloroplastic)
- LOC123110511 (sirohydrochlorin ferrochelatase, chloroplastic)
- LOC123119541 (sirohydrochlorin ferrochelatase, chloroplastic)
- LOC123132665 (sirohydrochlorin ferrochelatase, chloroplastic)
- LOC123136755 (sirohydrochlorin ferrochelatase, chloroplastic)
- LOC123144242 (sirohydrochlorin ferrochelatase, chloroplastic)
- LOC123144244 (sirohydrochlorin ferrochelatase, chloroplastic)

Protoporphyrin IX formation (19):
LOC123070166, LOC123182953, LOC123054338, LOC123085806, LOC123092198, LOC123097534, LOC123046485, LOC123119396, LOC123144728, LOC123078601, LOC123144314, LOC123066813, LOC123110370, LOC123102202, LOC123137386, LOC123061522, LOC123190221, LOC123127622, LOC123161326

Heme and modification (19):
LOC100682424, LOC123042562, LOC123043450, LOC123050489, LOC123066605, LOC123086382, LOC123091663, LOC123096577, LOC123103445, LOC123111647, LOC123117513, LOC123121098, LOC123148165, LOC123157526, LOC123168879, LOC123180821, LOC123186459, TraesCS3A03G1145700, TraesCS3D03G1072900

MapMan bin: Coenzyme metabolism > tetrapyrrol biosynthesis
Identifier: 7.12
Parent bin: Coenzyme metabolism
Child terms with annotated genes: Coenzyme metabolism > tetrapyrrol biosynthesis > 5-aminolevulinic acid formation (25); Coenzyme metabolism > tetrapyrrol biosynthesis > uroporphyrinogen III formation (12); Coenzyme metabolism > tetrapyrrol biosynthesis > siroheme biosynthesis (10); Coenzyme metabolism > tetrapyrrol biosynthesis > protoporphyrin IX formation (19); Coenzyme metabolism > tetrapyrrol biosynthesis > heme biosynthesis and modification (19)
